Pyridoxal 5'-phosphate salvage in Dickeya parazeae Ech586

Class: Cofactor metabolism. Proteins placed by automatic annotation (unreviewed entries).

Sub-pathway: pyridoxal 5'-phosphate from pyridoxal
Step 1 of 1: pyridoxal kinase (EC 2.7.1.35). Genes: pdxY (Dd586_1679, D2BXU1)
  pyridoxal + ATP = pyridoxal 5'-phosphate + ADP + H(+) [RHEA:10224]

Sub-pathway: pyridoxal 5'-phosphate from pyridoxine 5'-phosphate
Step 1 of 1: pyridoxal 5'-phosphate synthase (EC 1.4.3.5). Genes: pdxH (Dd586_1677, D2BXT9)
  pyridoxine 5'-phosphate + O2 = pyridoxal 5'-phosphate + H2O2 [RHEA:15149]
  pyridoxamine 5'-phosphate + O2 + H2O = pyridoxal 5'-phosphate + H2O2 + NH4(+) [RHEA:15817]
